Bacillus subtilis HDZK-BYSB7
============================

Carbohydrate-active enzymes of this genome, by CAZy family (locus or protein name [GenBank protein]).
Taxonomy ID: 1423
Lineage: cellular organisms; Bacteria; Bacillati; Bacillota; Bacilli; Caryophanales; Bacillaceae; Bacillus; group; Bacillus subtilis
Glycoside Hydrolases (GH) in 26 proteins; GlycosylTransferases (GT) in 47 proteins; Polysaccharide Lyases (PL) in 1 proteins; Carbohydrate Esterases (CE) in 12 proteins; Auxiliary Activitys (AA) in 2 proteins; Carbohydrate-Binding Modules (CBM) in 17 proteins

GH1 (1): C3496_10645 [QBJ66807.1]
GH4 (1): C3496_04110 [QBJ65682.1]
GH13 (5): C3496_11685 [QBJ66993.1]; C3496_23440 [QBJ69108.1]; C3496_07855 [QBJ66315.1]; C3496_08980 (TreC) [QBJ66515.1]; C3496_26430 [QBJ69660.1]
GH18 (1): C3496_24640 [QBJ69328.1]
GH18+CBM2 (1): C3496_07930 [QBJ66330.1]
GH18+CE4+GT2 (1): C3496_23075 [QBJ69042.1]
GH23 (2): C3496_14340 [QBJ67489.1]; C3496_24495 [QBJ69301.1]
GH25 (2): C3496_24485 [QBJ70224.1]; C3496_23170 [QBJ69059.1]
GH73 (1): C3496_07995 [QBJ66342.1]
GH113 (1): C3496_22225 [QBJ68886.1]
GH126 (1): C3496_04180 [QBJ65696.1]
GH170 (3): C3496_10040 [QBJ66697.1]; C3496_09860 [QBJ66662.1]; C3496_09890 [QBJ66668.1]
GHnc (1): C3496_15660 [QBJ67727.1]
GT1 (3): C3496_16230 [QBJ67832.1]; C3496_19210 [QBJ68344.1]; C3496_19965 [QBJ68481.1]
GT2 (9): C3496_11965 [QBJ67043.1]; C3496_11945 [QBJ67039.1]; C3496_17325 [QBJ68017.1]; C3496_13970 [QBJ67416.1]; C3496_04265 [QBJ65712.1]; C3496_02830 [QBJ65441.1]; C3496_05240 [QBJ65900.1]; C3496_04455 [QBJ65748.1]; C3496_23090 [QBJ69045.1]
GT2+GT2 (6): C3496_23590 [QBJ69133.1]; C3496_21075 [QBJ68686.1]; C3496_21090 [QBJ68689.1]; C3496_08255 [QBJ66391.1]; C3496_08240 [QBJ66388.1]; C3496_21095 [QBJ68690.1]
GT4 (7): C3496_13975 [QBJ67417.1]; C3496_04465 [QBJ65750.1]; C3496_13680 (BshA) [QBJ67362.1]; C3496_01930 [QBJ65299.1]; C3496_05205 [QBJ65893.1]; C3496_02800 [QBJ65436.1]; C3496_04470 [QBJ65751.1]
GT5 (1): C3496_02495 [QBJ70064.1]
GT26 (2): C3496_20310 [QBJ68545.1]; C3496_05200 [QBJ65892.1]
GT28 (3): C3496_08270 [QBJ66394.1]; C3496_25870 (MurG) [QBJ70234.1]; C3496_27690 [QBJ69896.1]
GT35 (1): C3496_02490 [QBJ65404.1]
GT51 (6): C3496_13755 [QBJ67377.1]; C3496_17635 [QBJ68073.1]; C3496_04975 [QBJ65848.1]; C3496_13270 [QBJ67285.1]; C3496_11295 [QBJ66922.1]; C3496_08515 [QBJ66425.1]
GT102 (1): C3496_17330 [QBJ68018.1]
GT119 (5): C3496_25875 [QBJ69556.1]; C3496_26065 (FtsW) [QBJ69592.1]; C3496_27190 [QBJ69800.1]; C3496_11940 [QBJ67038.1]; C3496_11085 [QBJ66883.1]
GT121 (1): C3496_13965 [QBJ67415.1]
GTnc (1): C3496_23560 (fragment) [QBJ70219.1]
PLnc (1): C3496_04450 (fragment) [QBJ65747.1]
CE4 (9): C3496_15615 [QBJ67718.1]; C3496_14940 [QBJ67599.1]; C3496_15685 [QBJ67731.1]; C3496_24065 (PdaB) [QBJ69221.1]; C3496_04085 [QBJ65677.1]; C3496_20670 [QBJ68612.1]; C3496_06415 (PdaB) [QBJ66093.1]; C3496_08135 (PdaA) [QBJ66369.1]; C3496_25335 [QBJ69450.1]
CE9 (1): C3496_26645 (NagA) [QBJ70241.1]
CE14 (1): C3496_13675 (Bshb1) [QBJ67361.1]
AA10 (1): C3496_20105 [QBJ68505.1]
AA10+CBM5 (1): C3496_19960 [QBJ68480.1]
CBM32 (1): C3496_18465 [QBJ68220.1]
CBM34+GH13 (1): C3496_26425 [QBJ69659.1]
CBM41+CBM48+GH13 (1): C3496_19650 (PulA) [QBJ68421.1]
CBM48+GH13 (1): C3496_02510 [QBJ65407.1]
CBM50 (4): C3496_13425 [QBJ67314.1]; C3496_13390 [QBJ67307.1]; C3496_00265 (SpoviD) [QBJ64987.1]; C3496_00100 [QBJ64956.1]
CBM50+CBM50 (2): C3496_24825 [QBJ69363.1]; C3496_18475 [QBJ68221.1]
CBM50+CBM50+GH18 (1): C3496_24010 [QBJ69211.1]
CBM68+CBM48+GH13 (1): C3496_01620 (PulA) (fragment) [QBJ70061.1]
CBM92 (1): C3496_18610 [QBJ68238.1]